Glycolysis / Gluconeogenesis in unclassified Clostridiales 6 (metagenomic species pangenome msp_0471)
Subsystem of Gut microbiome atlas model msp_0471, a genome-scale metabolic model of unclassified Clostridiales 6 (metagenomic species pangenome msp_0471). It holds 19 reactions.
The model file names no subsystems; reactions are grouped by the subsystem or pathway that their identifiers have in BiGG, VMH, KEGG or MetaCyc, so a group may be only a fragment of its pathway.

1. GTP:oxaloacetate carboxy-lyase (transphosphorylating), EC 4.1.1.32
   Oxaloacetate + GTP + H+ -> CO2 + GDP + Phosphoenolpyruvate  (cytosol)

2. ATP:pyruvate O2-phosphotransferase, EC 2.7.1.40
   ADP + Phosphoenolpyruvate -> ATP + Pyruvate  (cytosol)

3. pyruvate:thiamin diphosphate acetaldehydetransferase, EC 1.2.4.1, 2.2.1.6, 4.1.1.1
   Pyruvate + TPP + H+ -> CO2 + 2-Hydroxyethyl-ThPP  (cytosol)

4. (S)-Lactate:NAD+ oxidoreductase, EC 1.1.1.27
   NADH + Pyruvate + H+ -> NAD + L-Lactate  (cytosol)

5. pyruvate:ferredoxin 2-oxidoreductase (CoA-acetylating), EC 1.2.7.1
   CoA + Pyruvate + 2 Oxidizedferredoxin -> CO2 + Acetyl-CoA + 2 H+ + 2 Reducedferredoxin  (cytosol)

6. acetyl-CoA:enzyme N6-(dihydrolipoyl)lysine S-acetyltransferase, EC 2.3.1.12
   Acetyl-CoA + Dihydrolipoamide <-> CoA + S-Acetyldihydrolipoamide  (cytosol)

7. 2-Phospho-D-glycerate hydro-lyase, EC 4.2.1.11
   2-Phospho-D-glycerate <-> H2O + Phosphoenolpyruvate  (cytosol)

8. Acetaldehyde:NAD+ oxidoreductase, EC 1.2.1.3, 1.2.1.5
   H2O + NAD + Acetaldehyde -> NADH + Acetate + 2 H+  (cytosol)

9. ITP:oxaloacetate carboxy-lyase (transphosphorylating), EC 4.1.1.32
   Oxaloacetate + H+ + ITP -> CO2 + Phosphoenolpyruvate + IDP  (cytosol)

10. alpha-D-Glucose 1-phosphate 1,6-phosphomutase, EC 5.4.2.2, 5.4.2.5
   Glucose-1-phosphate <-> D-glucose-6-phosphate  (cytosol)

11. alpha-D-Glucose 6-phosphate ketol-isomerase, EC 5.1.3.15, 5.3.1.9
   D-glucose-6-phosphate <-> beta-D-Glucose 6-phosphate  (cytosol)

12. beta-D-Glucose 6-phosphate ketol-isomerase, EC 5.3.1.9
   beta-D-Glucose 6-phosphate <-> D-fructose-6-phosphate  (cytosol)

13. D-Glyceraldehyde-3-phosphate ketol-isomerase, EC 5.3.1.1
   Glyceraldehyde3-phosphate <-> Glycerone-phosphate  (cytosol)

14. D-Glyceraldehyde-3-phosphate:NAD+ oxidoreductase(phosphorylating), EC 1.2.1.12, 1.2.1.13, 1.2.1.59
   NAD + Phosphate + Glyceraldehyde3-phosphate <-> NADH + 1,3-Bisphospho-D-glycerate  (cytosol)

15. 2-Phospho-D-glycerate 2,3-phosphomutase, EC 5.4.2.1, 5.4.2.4
   2-Phospho-D-glycerate <-> 3-Phosphoglycerate  (cytosol)

16. ATP:D-glucose 6-phosphotransferase, EC 2.7.1.1, 2.7.1.2
   ATP + beta-D-Glucose -> ADP + beta-D-Glucose 6-phosphate  (cytosol)

17. Arbutin 6-phosphate glucohydrolase, EC 3.2.1.86
   H2O + Arbutin-6P -> Quinol + beta-D-Glucose 6-phosphate  (cytosol)

18. Salicin 6-phosphate glucohydrolase, EC 3.2.1.86
   H2O + Salicin-6P -> beta-D-Glucose 6-phosphate + Saligenin  (cytosol)

19. Protein-N(pai)-phosphohistidine:sugar N(pai)-phosphotransferase, EC 2.7.1.69
   D-Glucose + H+ + Protein N-pros-phosphohistidine -> D-glucose-6-phosphate + Protein histidine  (cytosol)